Organism: Oryza sativa ssp. japonica
Source: MapMan bin assignment (PLAZA 5.0)

Genes assigned to this bin (3):
- LOC4330505 (thioredoxin reductase NTRB-like)
- LOC4344159 (thioredoxin reductase NTRC-like)
- Os04g0524136

MapMan bin: Redox homeostasis > thiol-based redox regulation > thioredoxin reductase activities > NADPH-dependent thioredoxin reductase
Identifier: 10.4.1.1
Parent bin: Redox homeostasis > thiol-based redox regulation > thioredoxin reductase activities
